# RNA processing > pre-mRNA splicing > U2-type-intron-specific major spliceosome > U4/U6 small nuclear ribonucleoprotein particle (snRNP) > protein factor (PRPF4)

Organism: Anthoceros agrestis
Source: MapMan bin assignment (PLAZA 5.0)

Genes assigned to this bin (1):
- AagrBONN_evm.TU.Sc2ySwM_117.1154

Identifier: 16.2.1.3.2
Parent bin: RNA processing > pre-mRNA splicing > U2-type-intron-specific major spliceosome > U4/U6 small nuclear ribonucleoprotein particle (snRNP)
